Cell wall organisation > hemicellulose
Chenopodium quinoa, MapMan bin assignment (MapMan store resource 546)

Identifier: 21.2
Parent bin: Cell wall organisation
Child terms with annotated genes: Cell wall organisation > hemicellulose > xyloglucan (56); Cell wall organisation > hemicellulose > xylan (60); Cell wall organisation > hemicellulose > heteromannan (32); Cell wall organisation > hemicellulose > arabinogalactan (25)

Cell wall organisation > hemicellulose > xyloglucan (56):
aur62005493-ra, aur62010328-ra, aur62029188-ra, aur62005491-ra, aur62031997-ra, aur62020923-ra, aur62016082-ra, aur62041510-ra, aur62034990-ra, aur62018498-ra, aur62010629-ra, aur62025435-ra, aur62032841-ra, aur62017229-ra, aur62000534-ra, aur62020922-ra, aur62032824-ra, aur62021292-ra, aur62010329-ra, aur62021629-ra, aur62024251-ra, aur62002880-ra, aur62017272-ra, aur62005848-ra, aur62015033-ra,
aur62005494-ra, aur62039058-ra, aur62032840-ra, aur62024248-ra, aur62037482-ra, aur62010587-ra, aur62005319-ra, aur62039353-ra, aur62021628-ra, aur62005828-ra, aur62008804-ra, aur62001165-ra, aur62024247-ra, aur62039057-ra, aur62035240-ra, aur62018497-ra, aur62025586-ra, aur62005492-ra, aur62013968-ra, aur62016083-ra, aur62017228-ra, aur62009561-ra, aur62033156-ra, aur62024249-ra, aur62008618-ra,
aur62022157-ra, aur62008465-ra, aur62004769-ra, aur62001773-ra, aur62001370-ra, aur62021291-ra

Cell wall organisation > hemicellulose > xylan (60):
- aur62032780-ra
- aur62016241-ra
- aur62026774-ra
- aur62027583-ra
- aur62003204-ra
- aur62040038-ra
- aur62008738-ra
- aur62025499-ra
- aur62014953-ra
- aur62035753-ra
- aur62019537-ra
- aur62009304-ra
- aur62030414-ra
- aur62010479-ra
- aur62030770-ra
- aur62013497-ra
- aur62022901-ra
- aur62036101-ra
- aur62026772-ra
- aur62013499-ra
- aur62040107-ra
- aur62003606-ra
- aur62032210-ra
- aur62029184-ra
- aur62022949-ra
- aur62026323-ra
- aur62043018-ra
- aur62040407-ra
- aur62003925-ra
- aur62005142-ra
- aur62030259-ra
- aur62038239-ra
- aur62001921-ra
- aur62030768-ra
- aur62030523-ra
- aur62040389-ra
- aur62012309-ra
- aur62042168-ra
- aur62030524-ra
- aur62035281-ra
- aur62008023-ra
- aur62026521-ra
- aur62034971-ra
- aur62026779-ra
- aur62030769-ra
- aur62033829-ra
- aur62041779-ra
- aur62022411-ra
- aur62016655-ra
- aur62030522-ra
- aur62041719-ra
- aur62030483-ra
- aur62000831-ra
- aur62017917-ra
- aur62000832-ra
- aur62043376-ra
- aur62026775-ra
- aur62011402-ra
- aur62005143-ra
- aur62003888-ra

Cell wall organisation > hemicellulose > heteromannan (32):
aur62001360-ra, aur62002066-ra, aur62002236-ra, aur62004022-ra, aur62004086-ra, aur62004460-ra, aur62006433-ra, aur62007357-ra, aur62007530-ra, aur62007598-ra, aur62008737-ra, aur62010813-ra, aur62011407-ra, aur62012786-ra, aur62014499-ra, aur62015448-ra, aur62016652-ra, aur62018634-ra, aur62019812-ra, aur62021867-ra, aur62023487-ra, aur62023949-ra, aur62025500-ra, aur62025641-ra, aur62028179-ra,
aur62029788-ra, aur62037332-ra, aur62037885-ra, aur62038039-ra, aur62038289-ra, aur62041531-ra, aur62044436-ra

Cell wall organisation > hemicellulose > arabinogalactan (25):
- aur62004010-ra
- aur62004687-ra
- aur62004791-ra
- aur62005462-ra
- aur62007081-ra
- aur62009148-ra
- aur62009777-ra
- aur62012713-ra
- aur62013401-ra
- aur62015786-ra
- aur62018306-ra
- aur62019522-ra
- aur62019944-ra
- aur62020429-ra
- aur62021941-ra
- aur62023604-ra
- aur62024278-ra
- aur62030575-ra
- aur62036115-ra
- aur62038552-ra
- aur62039046-ra
- aur62039112-ra
- aur62039222-ra
- aur62040237-ra
- aur62040511-ra
